L-leucine degradation in Fasciolopsis buskii

Class: Amino-acid degradation. Proteins placed by automatic annotation (unreviewed entries).

Sub-pathway: (S)-3-hydroxy-3-methylglutaryl-CoA from 3-isovaleryl-CoA
Step 2 of 3: methylcrotonoyl-CoA carboxylase (EC 6.4.1.4). Genes: FBUS_01338 (A0A8E0S4Y6)
  3-methylbut-2-enoyl-CoA + hydrogencarbonate + ATP = 3-methyl-(2E)-glutaconyl-CoA + ADP + phosphate + H(+) [RHEA:13589]
